ADP-L-glycero-beta-D-manno-heptose biosynthesis in Mesorhizobium metallidurans STM 2683

Class: Nucleotide-sugar biosynthesis. Proteins placed by automatic annotation (unreviewed entries).

Sub-pathway: ADP-L-glycero-beta-D-manno-heptose from D-glycero-beta-D-manno-heptose 7-phosphate
Step 1 of 4: D-glycero-beta-D-manno-heptose-7-phosphate kinase (EC 2.7.1.167); D-glycero-beta-D-manno-heptose 1-phosphate adenylyltransferase (EC 2.7.7.70). Genes: rfaE (MESS2_790028, M5F9Z4)
  D-glycero-beta-D-manno-heptose 7-phosphate + ATP = D-glycero-beta-D-manno-heptose 1,7-bisphosphate + ADP + H(+) [RHEA:27473]
  D-glycero-beta-D-manno-heptose 1-phosphate + ATP + H(+) = ADP-D-glycero-beta-D-manno-heptose + diphosphate [RHEA:27465]
Step 4 of 4: ADP-glyceromanno-heptose 6-epimerase (EC 5.1.3.20). Genes: waaD (MESS2_790031, M5EUR6)
  ADP-D-glycero-beta-D-manno-heptose = ADP-L-glycero-beta-D-manno-heptose [RHEA:17577]
